# Vesicle trafficking > ER export trafficking > vesicle tethering > TRAPP-I tethering complex > component TRAPPC2/TRS20

Organism: Phyllostachys edulis
Source: MapMan bin assignment (PLAZA 5.0)

Genes assigned to this bin (3):
- PH02Gene06632
- PH02Gene31313
- PH02Gene36685

Identifier: 22.1.3.1.2
Parent bin: Vesicle trafficking > ER export trafficking > vesicle tethering > TRAPP-I tethering complex
